# Photosynthesis > photophosphorylation > photosystem II > PS-II complex > oxygen-evolving center (OEC) extrinsic components > component OEC23/PsbP

Organism: Allium sativum
Source: MapMan bin assignment (PLAZA 5.0)

Genes assigned to this bin (2):
- Asa0G05203
- Asa7G01935

Identifier: 1.1.1.2.2.2
Parent bin: Photosynthesis > photophosphorylation > photosystem II > PS-II complex > oxygen-evolving center (OEC) extrinsic components
